D-Amino acid metabolism - Methylobacterium terrae
KEGG pathway mtea00470
Organism: Methylobacterium terrae (Prokaryotes > Bacteria > Alphaproteobacteria > Methylobacterium)
Genes are placed on KEGG's reference pathway by orthology. The organism may not use every step.
Class: Metabolism > Metabolism of other amino acids

[Hydroxyproline degradation, trans-4-hydroxy-L-proline => 2-oxoglutarate (module M00948, partly present)]
Step 1: Hydroxyproline <=> cis-4-Hydroxy-D-proline (R03296, EC 5.1.1.8). Catalysed by 4-hydroxyproline epimerase: DK419_13965.
Step 2: cis-4-Hydroxy-D-proline => 1-Pyrroline-4-hydroxy-2-carboxylate. Reaction R11428. No gene is listed for this step.
Step 3: 1-Pyrroline-4-hydroxy-2-carboxylate => 2,5-Dioxopentanoate. 1-Pyrroline-4-hydroxy-2-carboxylate + H2O <=> 2,5-Dioxopentanoate + Ammonia (R02280, EC 3.5.4.22). Catalysed by 1-pyrroline-4-hydroxy-2-carboxylate deaminase: DK419_19480.
Step 4: 2,5-Dioxopentanoate => 2-Oxoglutarate. 2,5-Dioxopentanoate + NADP+ + H2O <=> 2-Oxoglutarate + NADPH + H+ (R00264, EC 1.2.1.26). Catalysed by 2,5-dioxopentanoate dehydrogenase: DK419_02890.

[Further reactions]
  D-Ornithine <=> 5-Amino-2-oxopentanoic acid. D-Ornithine + 2-Oxo acid <=> 5-Amino-2-oxopentanoic acid + D-Amino acid (R02459, EC 2.6.1.21). Catalysed by D-alanine transaminase: DK419_10305.
  D-Arginine <=> 5-Guanidino-2-oxopentanoate. D-Arginine + 2-Oxo acid <=> 5-Guanidino-2-oxopentanoate + D-Amino acid (R02924, EC 2.6.1.21). Catalysed by D-alanine transaminase: DK419_10305.
  L-Arginine <=> D-Arginine (R00567, EC 5.1.1.10). Catalysed by amino-acid racemase: DK419_23725.
  L-Alanine <=> D-Alanine (R00401, EC 5.1.1.1). Catalysed by alanine racemase: alr (DK419_08345).
  D-Alanine <=> Pyruvate. D-Alanine + 2-Oxoglutarate <=> Pyruvate + D-Glutamate (R01148, EC 2.6.1.21). Catalysed by D-alanine transaminase: DK419_10305.
  D-Alanine => D-Alanyl-D-alanine. ATP + 2 D-Alanine <=> ADP + Orthophosphate + D-Alanyl-D-alanine (R01150, EC 6.3.2.4). Catalysed by D-alanine-D-alanine ligase: DK419_09455.
  D-Alanine <=> Pyruvate. D-Amino acid + Pyruvate <=> 2-Oxo acid + D-Alanine (R01344, EC 2.6.1.21). Catalysed by D-alanine transaminase: DK419_10305.
  L-Aspartate <=> D-Aspartate (R00491, EC 5.1.1.13). Catalysed by aspartate racemase: DK419_17130.
  L-Glutamine <=> D-Glutamine (R00579, EC 5.1.1.10). Catalysed by amino-acid racemase: DK419_23725.
  D-Glutamine => D-Glutamate. D-Glutamine + H2O <=> D-Glutamate + Ammonia (R01579, EC 3.5.1.2, 3.5.1.38). Catalysed by glutaminase: DK419_03955; glutamin-(asparagin-)ase: DK419_23660.
  D-Glutamate => UDP-N-acetylmuramoyl-L-alanyl-D-glutamate. ATP + UDP-N-acetylmuramoyl-L-alanine + D-Glutamate <=> ADP + Orthophosphate + UDP-N-acetylmuramoyl-L-alanyl-D-glutamate (R02783, EC 6.3.2.9). Catalysed by UDP-N-acetylmuramoylalanine--D-glutamate ligase: DK419_01120.
  D-Glutamate => N-Acetyl-D-glutamate. D-Glutamate + Acetyl-CoA <=> N-Acetyl-D-glutamate + CoA (R13096, EC 2.3.1.-). Catalysed by D-glutamate N-acetyltransferase: DK419_12405.
  N-Acetyl-D-glutamate <=> N-Acetyl-L-glutamate (R13097, EC 5.1.1.25). Catalysed by L-Ala-D/L-Glu epimerase / N-acetyl-D-glutamate racemase: DK419_12410.
  L-Glutamate <=> D-Glutamate (R00260, EC 5.1.1.3). Catalysed by glutamate racemase: DK419_18800.
  L-Serine <=> D-Serine (R00589, EC 5.1.1.10). Catalysed by amino-acid racemase: DK419_23725.
  L-Ornithine <=> D-Ornithine (R00672, EC 5.1.1.10). Catalysed by amino-acid racemase: DK419_23725.
  D-Phenylalanine => Phenylpyruvate. D-Phenylalanine + H2O + Quinone <=> Phenylpyruvate + Ammonia + Hydroquinone (R01374, EC 1.4.5.1). Catalysed by D-amino-acid dehydrogenase: DK419_20075, DK419_20745.
  D-Phenylalanine <=> Phenylpyruvate. D-Phenylalanine + 2-Oxoglutarate <=> Phenylpyruvate + D-Glutamate (R01582, EC 2.6.1.21). Catalysed by D-alanine transaminase: DK419_10305.
  L-Cysteine <=> D-Cysteine (R00903, EC 5.1.1.10). Catalysed by amino-acid racemase: DK419_23725.
  LL-2,6-Diaminoheptanedioate <=> meso-2,6-Diaminoheptanedioate (R02735, EC 5.1.1.7). Catalysed by diaminopimelate epimerase: DK419_17700.
  meso-2,6-Diaminoheptanedioate => L-Lysine. meso-2,6-Diaminoheptanedioate <=> L-Lysine + CO2 (R00451, EC 4.1.1.20). Catalysed by diaminopimelate decarboxylase: lysA (DK419_17495).
  L-Lysine <=> D-Lysine (R00460, EC 5.1.1.10). Catalysed by amino-acid racemase: DK419_23725.
  D-Lysine => 6-Amino-2-oxohexanoate. D-Lysine + 2-Oxo acid <=> 6-Amino-2-oxohexanoate + D-Amino acid (R02851, EC 2.6.1.21). Catalysed by D-alanine transaminase: DK419_10305.

[Compounds on the reference map, across all species]
Pyruvate; L-Glutamate; 2-Oxoglutarate; Oxaloacetate; Glycine; L-Alanine; L-Lysine; L-Aspartate; L-Arginine; L-Glutamine; L-Serine; L-Methionine; L-Ornithine; L-Phenylalanine; Acetaldehyde; L-Cysteine; D-Alanine; Putrescine; L-Histidine; L-Proline; Phenylpyruvate; L-Threonine; D-Glutamate; D-Aspartate; 5-Aminopentanoate; 2,5-Dioxopentanoate; D-Ornithine; N-Acetyl-L-glutamate; LL-2,6-Diaminoheptanedioate; meso-2,6-Diaminoheptanedioate; UDP-N-acetylmuramoyl-L-alanyl-D-glutamate; D-Lysine; D-Serine; D-Proline; D-Arginine; D-Cysteine; D-Glutamine; D-Threonine; D-Methionine; D-Alanyl-D-alanine; 5-Amino-2-oxopentanoic acid; Hydroxyproline; 4-Methylthio-2-oxobutanoic acid; Bacitracin; Cadaverine; D-Lombricine; 5-Oxo-D-proline; D-Phenylalanine; N-Phospho-D-lombricine; 6-Amino-2-oxohexanoate; 2-Amino-4-oxopentanoic acid; cis-4-Hydroxy-D-proline; 1-Pyrroline-2-carboxylate; 5-Guanidino-2-oxopentanoate; 5-D-Glutamyl-D-glutamyl-peptide; (2R,4S)-2,4-Diaminopentanoate; O-D-Alanyl-poly(ribitol phosphate); 1-Pyrroline-4-hydroxy-2-carboxylate; D-Alanyl-alanyl-poly(glycerolphosphate); (2R,5S)-2,5-Diaminohexanoate; N-Acetyl-D-phenylalanine; 2-Amino-5-oxohexanoate; Linatine; 2-Oxo-4-hydroxy-5-aminovalerate; Pyrrole-2-carboxylate; D-Histidine; Staphylopine; (2S)-2-Amino-4-{[(1R)-1-carboxy-2-(1H-imidazol-4-yl)ethyl]amino}butanoate; N-Acetyl-D-glutamate

[Related pathways]
  Glycolysis / Gluconeogenesis; Citrate cycle (TCA cycle); Alanine, aspartate and glutamate metabolism; Glycine, serine and threonine metabolism; Cysteine and methionine metabolism; Lysine biosynthesis; Lysine degradation; Arginine and proline metabolism; Histidine metabolism; Phenylalanine metabolism; Peptidoglycan biosynthesis; Pyruvate metabolism
